EMBL GEMs Thiothrix disciformis DSM 14473: Membrane Metabolism
Organism: Thiothrix disciformis DSM 14473
10 reactions and 1 gene.
The model file names no subsystems; reactions are grouped by the subsystem or pathway that their identifiers have in BiGG, VMH, KEGG or MetaCyc, so a group may be only a fragment of its pathway.

1. FASm220
   3 H+ + (S)-Methylmalonyl-CoA + 2 NADPH + Arachidic acid => CO2 + CoA + H2O + 2 NADP+ + Methyl behenic acid  (cytosol)
   Genes: WP_020396424.1

2. FASm240
   3 H+ + (S)-Methylmalonyl-CoA + 2 NADPH + Methyl behenic acid => CO2 + CoA + H2O + 2 NADP+ + Dimethyl lignoceric acid  (cytosol)
   Genes: WP_020396424.1

3. FASm260
   3 H+ + (S)-Methylmalonyl-CoA + 2 NADPH + Dimethyl lignoceric acid => CO2 + CoA + H2O + 2 NADP+ + Tri-methyl hexacosanoate  (cytosol)
   Genes: WP_020396424.1

4. FASm280
   3 H+ + (S)-Methylmalonyl-CoA + 2 NADPH + Tri-methyl hexacosanoate => CO2 + CoA + H2O + 2 NADP+ + Tetra-methyl octacosanoate  (cytosol)
   Genes: WP_020396424.1

5. PDIMAS
   2 H+ + 2 Tetra-methyl octacosanoate + Phthiocerol A => 2 H2O + Phthiocerol dimycocerosate A (Mtb)  (cytosol)

6. GGLUCT2
   5 L Glutamyl L alanine => L-Alanine + 5-Oxoproline  (cytosol)

7. PREPTHS
   14 H+ + 2 Malonyl-CoA + 2 (S)-Methylmalonyl-CoA + 10 NADPH + Eicosanoyl-ACP (n-C20:0) => 2 CO2 + 4 CoA + 5 H2O + 10 NADP+ + Phthiocerol precursor bound ACP  (cytosol)

8. PREPHACPH
   H2O + Phthiocerol precursor bound ACP => Acyl carrier protein + H+ + Phthiocerol precursor  (cytosol)

9. PHTHDLS
   H+ + Phthiocerol precursor => CO2 + Phthiodolone  (cytosol)

10. PHTHS
   S-Adenosyl-L-methionine + NADPH + Phthiodolone => S-Adenosyl-L-homocysteine + NADP+ + Phthiocerol A  (cytosol)